# Coenzyme metabolism > pyridoxalphosphate biosynthesis > pyridoxal 5'-phosphate synthase complex

Organism: Spirodela polyrhiza
Source: MapMan bin assignment (MapMan store resource 545)

Coenzyme metabolism > pyridoxalphosphate biosynthesis > pyridoxal 5'-phosphate synthase complex > synthase component (1):
spipo23g0001300

Coenzyme metabolism > pyridoxalphosphate biosynthesis > pyridoxal 5'-phosphate synthase complex > glutaminase component (1):
spipo1g0000400

Identifier: 7.7.1
Parent bin: Coenzyme metabolism > pyridoxalphosphate biosynthesis
Child terms with annotated genes: Coenzyme metabolism > pyridoxalphosphate biosynthesis > pyridoxal 5'-phosphate synthase complex > synthase component (1); Coenzyme metabolism > pyridoxalphosphate biosynthesis > pyridoxal 5'-phosphate synthase complex > glutaminase component (1)
